Organism: Vitis vinifera

Inferred computationally, by protein orthology, from the curated rice pathway; names of forms and residue numbers follow that pathway's proteins.

Steps, following the curated links (steps without a link are placed after those that make their inputs):

(1) Fungal recognition by LYP6 step 3: activation of Rac1
Reaction: GTP [cytosol] + Rac1GTPase:GDP [plasma membrane] -> GDP [cytosol] + Rac1GTPase:GTP [plasma membrane]
Catalyst: chitin:LYP6:phospho-CERK1:RacGEF1 [plasma membrane], guanyl-nucleotide exchange factor activity
Where:
  Rac1GTPase:GDP = complex of RAC1 (Vitvi11g00309), GDP
  Rac1GTPase:GTP = complex of RAC1 (Vitvi11g00309)
  chitin:LYP6:phospho-CERK1:RacGEF1 = complex of chitin:LYP6, Homologues of phosphorylated-CERK1, Ghost homologue of RacGEF1
  chitin:LYP6 = complex of Ghost homologue of LYP6, chitin (from fungal pathogen)
  chitin (from fungal pathogen) = complex of GlcNAc
  GlcNAc = aldehydo-N-acetyl-D-glucosamine
  Homologues of phosphorylated-CERK1 = any of phospho-phosphorylated-CERK1 (Vitvi10g01613), phospho-phosphorylated-CERK1 (Vitvi10g00050), phospho-phosphorylated-CERK1 (Vitvi12g00415)
  phospho-phosphorylated-CERK1 (Vitvi10g01613): with phosphorylated residue
  phospho-phosphorylated-CERK1 (Vitvi10g00050): with phosphorylated residue
  phospho-phosphorylated-CERK1 (Vitvi12g00415): with phosphorylated residue
Next: step 7

(2) Fungal recognition by LYP4 step 3: activation of Rac1
Reaction: GTP [cytosol] + Rac1GTPase:GDP [plasma membrane] -> GDP [cytosol] + Rac1GTPase:GTP [plasma membrane]
Catalyst: chitin:LYP4:phospho-CERK1:RacGEF1 [plasma membrane], guanyl-nucleotide exchange factor activity
Where:
  chitin:LYP4:phospho-CERK1:RacGEF1 = complex of chitin:LYP4, Homologues of phosphorylated-CERK1, Ghost homologue of RacGEF1
  chitin:LYP4 = complex of Ghost homologue of LYP4, chitin (from fungal pathogen)
Next: step 7

(3) Fungal recognition Step 3: activation of Rac1 by Chitin: CEBiP:-phospho-CERK1:RacGEF1
Reaction: GTP [cytosol] + 2 Rac1GTPase:GDP [plasma membrane] -> GDP [cytosol] + Rac1GTPase:GTP [plasma membrane]
Catalyst: Chitin:CEBiP:PhosCERK1:RacGEF1 [plasma membrane], guanyl-nucleotide exchange factor activity
Where:
  Chitin:CEBiP:PhosCERK1:RacGEF1 = complex of Ghost homologue of RacGEF1, Homologues of phosphorylated-CERK1, 2xCEBiP:Chitin
  2xCEBiP:Chitin = complex of 2 Ghost homologue of CEBiP, chitin (from fungal pathogen)
Next: step 7

(4) Bacterial pathogen recognition by LYP4 step 3: activation of Rac1
Reaction: GTP [cytosol] + Rac1GTPase:GDP [plasma membrane] -> GDP [cytosol] + Rac1GTPase:GTP [plasma membrane]
Catalyst: peptidoglycan:LYP4:Phospho-CERK1:RacGEF1: [plasma membrane], guanyl-nucleotide exchange factor activity
Where:
  peptidoglycan:LYP4:Phospho-CERK1:RacGEF1: = complex of peptidoglycan:LYP4, Homologues of phosphorylated-CERK1, Ghost homologue of RacGEF1
  peptidoglycan:LYP4 = complex of Ghost homologue of LYP4, Peptidoglycan (from bacterial pathogen)
  Peptidoglycan (from bacterial pathogen) = complex of peptidoglycan
  peptidoglycan (as a complex) = complex of peptidoglycan
Next: step 7

(5) dephosphorylation of Rac1:GTP
Reaction: GDP [cytosol] + Rac1GTPase:GTP [plasma membrane] -> GTP [cytosol] + Rac1GTPase:GDP [plasma membrane]
Activators (+): Vitvi06g01217 [nucleoplasm]

(6) Bacterial recognition by LYP6 step3:activation of Rac1 by LYP6:phospho-CERK1:RacGEF1
Reaction: GTP [cytosol] + Rac1GTPase:GDP [plasma membrane] -> GDP [cytosol] + Rac1GTPase:GTP [plasma membrane]
Catalyst: peptidoglycan:LYP6:phospho-CERK1:RacGEF1: [plasma membrane], GTP-dependent protein kinase activity (EC 2.7.11)
Where:
  peptidoglycan:LYP6:phospho-CERK1:RacGEF1: = complex of peptidoglycan:LYP6, Homologues of phosphorylated-CERK1, Ghost homologue of RacGEF1
  peptidoglycan:LYP6 = complex of Ghost homologue of LYP6, Peptidoglycan (from bacterial pathogen)
Next: step 7

(7) RBOHB generate superoxide in plasma membrane in response to biotic stress
Reaction: O2 + NADPH -> NADP+ + H+ + O2.-
Takes place in: cytosol
Catalyst: phospho-phosphorylated-RBOHB (Vitvi14g00183) [plasma membrane], oxidoreductase activity, acting on NAD(P)H (EC 1.6)
Where:
  O2.- = superoxide
  phospho-phosphorylated-RBOHB (Vitvi14g00183): with phosphorylated residue

(8) phosphorylation of SPL11
Reaction: SPL11 (Vitvi06g00450) -> phospho-phosphorylated-SPL11 (Vitvi06g00450)
Takes place in: nucleoplasm
Catalyst: Vitvi06g01217, protein kinase activity
Where:
  phospho-phosphorylated-SPL11 (Vitvi06g00450): with phosphorylated residue

(9) ubiquitination of SPIN6
Reaction: Vitvi06g01217 -> Vitvi06g01217 {ubiquitinylated lysine}
Takes place in: nucleoplasm
Catalyst: phospho-phosphorylated-SPL11 (Vitvi06g00450), ubiquitin-ubiquitin ligase activity

(10) Superoxide dismutase cytosol
Reaction: H+ + O2.- -> O2 + H2O2
Takes place in: cytosol
Catalyst: Homologues of copper/zinc superoxide dismutase, superoxide dismutase copper chaperone activity
Where:
  Homologues of copper/zinc superoxide dismutase = any of Vitvi14g04138, Vitvi14g02607
Follows, from another pathway: RBOHs generate superoxide from oxygen in plasma membrane
Leads on, in another pathway, to: Catalase cytosol

(11) phosphorylation of RBOHB by SDS2 complex
Reaction: RBOHB (Vitvi14g00183) -> phospho-phosphorylated-RBOHB (Vitvi14g00183)
Takes place in: plasma membrane
Catalyst: phospho-phosphorylated-RLCK176 (Vitvi06g00473) [cytosol], protein kinase activity
Where:
  phospho-phosphorylated-RLCK176 (Vitvi06g00473): with phosphorylated residue

Genes (10): Vitvi06g00450, Vitvi06g00473, Vitvi06g01217, Vitvi10g00050, Vitvi10g01613, Vitvi11g00309, Vitvi12g00415, Vitvi14g00183, Vitvi14g02607, Vitvi14g04138

Name of the pathway: Recognition of fungal and bacterial pathogens and immunity response
Plant Reactome R-VVN-9611432; GO: response to stress (GO:0006950)

Part of: Responses to stimuli: biotic stimuli and stresses